Propanoate metabolism in Propionibacterium sp HGH0353
Subsystem of AGORA2 Propionibacterium sp HGH0353, a genome-scale metabolic model of Propionibacterium sp HGH0353, version 2.01. It holds 7 reactions and 6 genes.
Reactions are grouped by the subsystem they have in other AGORA2 strains.

- Acetoacetate + ATP + Coenzyme A -> Acetoacetyl-CoA + AMP + Diphosphate in the cytoplasm. Acetoacetyl Coenzyme A:Acetate Coa-Transferase (EC 6.2.1.16), encoded by unknown gene and (HMPREF1485_RS05225 or HMPREF1485_RS04825 or HMPREF1485_RS01145). Rhea 16120; KEGG R01357; MetaNetX MNXR95136.
- Succinyl-CoA <-> (R)-methylmalonyl-CoA(5-) in the cytoplasm. Methylmalonyl-CoA mutase (EC 5.4.99.2), encoded by HMPREF1485_RS08865. MetaNetX MNXR3604.
- (R)-methylmalonyl-CoA(5-) <-> (S)-methylmalonyl-CoA(5-) in the cytoplasm. methylmalonyl-CoA epimerase (EC 5.1.99.1), no gene assigned. MetaNetX MNXR83385.
- (S)-methylmalonyl-CoA(5-) + Pyruvate <-> Oxaloacetate + Propanoyl-CoA in the cytoplasm. S 2 Methyl 3 oxopropanoyl CoA pyruvate carboxyltransferase, no gene assigned. MetaNetX MNXR84576.
- hydrogenphosphate + Propanoyl-CoA -> Coenzyme A + Propanoyl phosphate in the cytoplasm. Phosphate acetyltransferase (EC 2.3.1.8), no gene assigned. MetaNetX MNXR4501.
- ADP + Propanoyl phosphate <-> ATP + Propionate in the cytoplasm. Propionate kinase (EC 2.7.2.1), no gene assigned. MetaNetX MNXR4375.
- ATP + Coenzyme A + Propionate -> ADP + hydrogenphosphate + Propanoyl-CoA in the cytoplasm. Acetate Coenzyme A Ligase (ADP-Forming) (EC 6.2.1.13), encoded by (HMPREF1485_RS10140 or HMPREF1485_RS10135) and unknown gene. MetaNetX MNXR95221.